Erythrocytes take up carbon dioxide and release oxygen

Organism: Xenopus tropicalis
Source: Reactome R-XTR-1237044; GO: bicarbonate transport (GO:0015701)

Inferred computationally, by protein orthology, from the curated human pathway; names of forms and residue numbers follow that pathway's proteins.

Evidence (PubMed): 10747205, 15491402, 19879980

Parent pathway: O2/CO2 exchange in erythrocytes

Steps, following the curated links (steps without a link are placed after those that make their inputs):

1. AQP1 tetramer transports CO2 from extracellular region to cytosol
Reaction: CO2 [extracellular region] → CO2 [cytosol]
Enzyme or catalyst: AQP1 tetramer [plasma membrane], carbon dioxide transmembrane transporter activity
Where:
  AQP1 tetramer = complex of 4 AQP1
Evidence (PubMed): 9486145, 12754312, 16563834, 17012249, 19273840
Follows, from another pathway: IDH2 dimer decarboxylates isocitrate (in Citric acid cycle (TCA cycle)); OGDH dimer decarboxylates 2-OG (in Succinyl-CoA Biosynthesis)
Followed by: step 3, step 5

2. RHAG transports CO2 from extracellular region to cytosol
Reaction: CO2 [extracellular region] → CO2 [cytosol]
Enzyme or catalyst: RHAG [plasma membrane], carbon dioxide transmembrane transporter activity
Evidence (PubMed): 16563834, 17712059, 19273840
Follows, from another pathway: IDH2 dimer decarboxylates isocitrate (in Citric acid cycle (TCA cycle)); OGDH dimer decarboxylates 2-OG (in Succinyl-CoA Biosynthesis)
Followed by: step 3, step 5

3. CA1:Zn2+,CA2:Zn2+ hydrate CO2 to HCO3-
Reaction: H2O + CO2 → HCO3- + H+
Location: cytosol
Enzyme or catalyst: CA1:Zn2+,CA2:Zn2+, carbonate dehydratase activity (EC 4.2.1.1)
Where:
  HCO3- = hydrogencarbonate
  CA1:Zn2+,CA2:Zn2+ = any of CA1:Zn2+, CA2:Zn2+
  CA1:Zn2+ = complex of CA1, Zn2+
  CA2:Zn2+ = complex of CA2, Zn2+
Evidence (PubMed): 3080418, 4994926, 234739, 1554744, 6407977, 6819139, 9336012, 6433979
Followed by: step 4

4. SLC4A1 exchanges cytosolic HCO3- for extracellular Cl-
Reaction: Cl- [extracellular region] + HCO3- [cytosol] → Cl- [cytosol] + HCO3- [extracellular region]
Enzyme or catalyst: SLC4A1 dimer [plasma membrane], solute:inorganic anion antiporter activity
Where:
  SLC4A1 dimer = complex of 2 SLC4A1
Evidence (PubMed): 8972395, 11606574, 12933803
Leads on, in another pathway, to: H+ + HCO3- -> H2O + CO2 (in Erythrocytes take up oxygen and release carbon dioxide)

5. Bohr Effect
Reaction: OxyHbA + 4 H+ + 4 CO2 → Protonated Carbamino DeoxyHbA + 4 O2
Location: cytosol
Where:
  OxyHbA = complex of 2 Hemoglobin beta:ferroheme b:oxygen, 2 Hemoglobin alpha:ferroheme b:oxygen
  Hemoglobin beta:ferroheme b:oxygen = complex of ferroheme, Homologues of HBB, O2
  ferroheme = ferroheme b(2-)
  Homologues of HBB = any of hbe1.2, HBB (hbg1)
  Hemoglobin alpha:ferroheme b:oxygen = complex of ferroheme, O2, HBA1
  Protonated Carbamino DeoxyHbA = complex of 2 Protonated Carbamino Hemoglobin alpha:ferroheme b, 2 Protonated Carbamino Hemoglobin beta: ferroheme b
  Protonated Carbamino Hemoglobin alpha:ferroheme b = complex of ferroheme, CO-H+-HBA1 (hba1)
  CO-H+-HBA1 (hba1): with carboxylated residue at 2, protonated residue
  Protonated Carbamino Hemoglobin beta: ferroheme b = complex of ferroheme, Homologues of CO-H+-HBB
  Homologues of CO-H+-HBB = any of hbe1.2 {carboxylated residue at 2, protonated residue}, CO-H+-HBB (hbg1)
  CO-H+-HBB (hbg1): with carboxylated residue at 2, protonated residue
Evidence (PubMed): 4514311, 16994616, 4647257, 5656372, 8300612, 14958, 1395, 20230836, 17990881, 10529219, 20162361, 16992238, 4975618, 3136125, 21041929

6. H2O + CO2 -> H+ + HCO3-
Reaction: CO2 + H2O → HCO3- + H+
Location: extracellular region
Enzyme or catalyst: CA4:Zn2+ [plasma membrane], carbonate dehydratase activity (EC 4.2.1.1)
Where:
  CA4:Zn2+ = complex of Zn2+, ca4.2 {N-seryl-glycosylphosphatidylinositolethanolamine at 284}
Evidence (PubMed): 10090333, 9336012, 2111324, 15501038, 1311094, 9054574
Follows, from another pathway: IDH2 dimer decarboxylates isocitrate (in Citric acid cycle (TCA cycle)); OGDH dimer decarboxylates 2-OG (in Succinyl-CoA Biosynthesis)

7. CYB5Rs reduce MetHb to HbA
Reaction: MetHb + NADH → H+ + HbA + NAD
Location: cytosol
Enzyme or catalyst: CYB5Rs [endoplasmic reticulum membrane], cytochrome-b5 reductase activity, acting on NAD(P)H (EC 1.6.2.2)
Where:
  MetHb = complex of 2 Hemoglobin alpha:ferriheme b, 2 Hemoglobin beta:ferriheme b
  Hemoglobin alpha:ferriheme b = complex of FeHM, HBA1
  FeHM = ferriheme b
  Hemoglobin beta:ferriheme b = complex of FeHM, Homologues of HBB
  HbA = complex of 2 Hemoglobin alpha:ferroheme b, 2 Hemoglobin beta:ferroheme b
  Hemoglobin alpha:ferroheme b = complex of ferroheme, HBA1
  Hemoglobin beta:ferroheme b = complex of ferroheme, Homologues of HBB
  CYB5Rs = any of CYB5R2, CYB5R4
Evidence (PubMed): 15858218, 15131110, 10611283

8. CA1:Zn2+,CA2:Zn2+ bind CA inhibitors
Reaction: CA inhibitors + CA1:Zn2+,CA2:Zn2+ → CA1:Zn2+,CA2:Zn2+:CA inhibitors
Location: cytosol
Where:
  CA inhibitors = any of methocarbamol, methazolamide, zonisamide, acetazolamide, topiramate, diclofenamide, ethoxzolamide, brinzolamide, dorzolamide, sultiame
  methocarbamol = methocarbamol [Guide to Pharmacology:6829]
  methazolamide = methazolamide [Guide to Pharmacology:6828]
  zonisamide = zonisamide [Guide to Pharmacology:7047]
  acetazolamide = acetazolamide [Guide to Pharmacology:6792]
  topiramate = topiramate [Guide to Pharmacology:6849]
  diclofenamide = diclofenamide [Guide to Pharmacology:6807]
  ethoxzolamide = ethoxzolamide [Guide to Pharmacology:6814]
  brinzolamide = brinzolamide [Guide to Pharmacology:6797]
  dorzolamide = dorzolamide [Guide to Pharmacology:6810]
  sultiame = Sultiame [PubChem Compound:5356]
  CA1:Zn2+,CA2:Zn2+:CA inhibitors = complex of CA inhibitors, CA1:Zn2+,CA2:Zn2+
Evidence (PubMed): 10614682, 9143858, 8875343, 23514045, 19668749, 18336310, 8070313, 25937211, 12500287

Members (11): aqp1, ca1, ca2, ca4.2, cyb5r2, cyb5r4, hba1, hbe1.2, hbg1, rhag, slc4a1